Organism: Piedraia hortae CBS 480.64. Proteins placed by automatic annotation (unreviewed entries).

Other members. Genes: K470DRAFT_260934 (A0A6A7BPT5), K470DRAFT_261161 (A0A6A7BQ51), K470DRAFT_222792 (A0A6A7BR66), K470DRAFT_260763 (A0A6A7BRJ1), K470DRAFT_237002 (A0A6A7BSX9), K470DRAFT_260104 (A0A6A7BTY2), K470DRAFT_221145 (A0A6A7BVF3), K470DRAFT_300224 (A0A6A7BW47), K470DRAFT_217721 (A0A6A7BY85), K470DRAFT_256915 (A0A6A7C1U6), K470DRAFT_256927 (A0A6A7C224), K470DRAFT_256484 (A0A6A7C360), K470DRAFT_193613 (A0A6A7C7L6), K470DRAFT_254357 (A0A6A7C9Y7), K470DRAFT_280112 (A0A6A7CA46), K470DRAFT_254008 (A0A6A7CAP7), K470DRAFT_208239 (A0A6A7CCB3)

Pathway: glycosylphosphatidylinositol-anchor biosynthesis (glycolipid biosynthesis) in Piedraia hortae CBS 480.64.
